Carnitine biosynthesis in Histoplasma capsulatum G186AR

Class: Amine and polyamine biosynthesis. Proteins placed by automatic annotation (unreviewed entries).

Member: trimethyllysine dioxygenase (EC 1.14.11.8). Genes: HCBG_06807 (C0NV43)
  N(6),N(6),N(6)-trimethyl-L-lysine + 2-oxoglutarate + O2 = (3S)-3-hydroxy-N(6),N(6),N(6)-trimethyl-L-lysine + succinate + CO2 [RHEA:14181]
